Pathway: Phenylalanine metabolism - Cardiocondyla obscurior
KEGG pathway cobs00360
Organism: Cardiocondyla obscurior (Eukaryotes > Animals > Insects > Hymenoptera)
Projected from a reference pathway through KEGG orthologs, so not all of it need apply to this organism.
Only part of this genome's gene assignments is listed here.
Class: Metabolism > Amino acid metabolism

Reactions
* Phenylpyruvate <=> L-Phenylalanine. L-Phenylalanine + 2-Oxoglutarate <=> Phenylpyruvate + L-Glutamate (R00694, EC 2.6.1.1, 2.6.1.5). Catalysed by tyrosine aminotransferase: Tat (139102500); aspartate aminotransferase, cytoplasmic: Got1 (139109678); aspartate aminotransferase, mitochondrial: Got2 (139113164).
* L-Phenylalanine => Phenethylamine. L-Phenylalanine <=> Phenethylamine + CO2 (R00699, EC 4.1.1.28). Catalysed by aromatic-L-amino-acid/L-tryptophan decarboxylase: Ddc (139102453), 139106238.
* L-Phenylalanine => L-Tyrosine. Tetrahydrobiopterin + L-Phenylalanine + Oxygen <=> Dihydrobiopterin + L-Tyrosine + H2O (R01795, EC 1.14.16.1). Catalysed by phenylalanine-4-hydroxylase: Hn (139110340).
